Organism: Paraburkholderia caballeronis. Proteins placed by automatic annotation (unreviewed entries).

Other members. Genes: SAMN05192542_11089 (A0A1H7RMC0)

Pathway: 3-chlorocatechol degradation (aromatic compound metabolism) in Paraburkholderia caballeronis.
